Pathway: Efferocytosis - Burkholderia ambifaria AMMD
KEGG pathway bam04148
Organism: Burkholderia ambifaria AMMD (Prokaryotes > Bacteria > Betaproteobacteria > Burkholderia)
The steps and any description are KEGG's general ones. This genome's genes are matched to them by orthology.
Class: Cellular Processes > Transport and catabolism

[Genes]
* Bamb_0213: Arginase/agmatinase/formiminoglutamase [K01476; EC 3.5.3.1]
* Bamb_0359: ubiquinol-cytochrome c reductase, iron-sulfur subunit [K00411; EC 7.1.1.8]
